Peptidoglycan degradation in Mangrovibacter plantisponsor

Class: Cell wall degradation. Proteins placed by automatic annotation (unreviewed entries).

Member. Genes: mpaA (DES37_103137, A0A317Q633)
  L-alanyl-gamma-D-glutamyl-meso-2,6-diaminopimelate + H2O = L-alanyl-D-glutamate + meso-2,6-diaminopimelate [RHEA:28398]
